Glycolysis / Gluconeogenesis - Kribbella flavida
KEGG pathway kfl00010
Organism: Kribbella flavida (Prokaryotes > Bacteria > Actinomycetota > Kribbella)
Projected from a reference pathway through KEGG orthologs, so not all of it need apply to this organism.
Class: Metabolism > Carbohydrate metabolism

## Gluconeogenesis, oxaloacetate => fructose-6P (module M00003, complete in this genome)
Step 1: Oxaloacetate => Phosphoenolpyruvate. GTP + Oxaloacetate <=> GDP + Phosphoenolpyruvate + CO2 (R00431, EC 4.1.1.32). Catalysed by phosphoenolpyruvate carboxykinase (GTP): Kfla_0279. Alternatively: ITP + Oxaloacetate <=> IDP + Phosphoenolpyruvate + CO2 (R00726, EC 4.1.1.32). Catalysed by phosphoenolpyruvate carboxykinase (GTP): Kfla_0279.
Step 2: Phosphoenolpyruvate <=> 2-Phospho-D-glycerate. 2-Phospho-D-glycerate <=> Phosphoenolpyruvate + H2O (R00658, EC 4.2.1.11). Catalysed by enolase 1/2/3: Kfla_4007, Kfla_5696.
Step 3: 2-Phospho-D-glycerate <=> 3-Phospho-D-glycerate (R01518, EC 5.4.2.11). Catalysed by 2,3-bisphosphoglycerate-dependent phosphoglycerate mutase: Kfla_1009.
Step 4: 3-Phospho-D-glycerate <=> 3-Phospho-D-glyceroyl phosphate. ATP + 3-Phospho-D-glycerate <=> ADP + 3-Phospho-D-glyceroyl phosphate (R01512, EC 2.7.2.3). Catalysed by phosphoglycerate kinase: Kfla_3262.
Step 5: 3-Phospho-D-glyceroyl phosphate <=> D-Glyceraldehyde 3-phosphate. D-Glyceraldehyde 3-phosphate + Orthophosphate + NAD+ <=> 3-Phospho-D-glyceroyl phosphate + NADH + H+ (R01061, EC 1.2.1.12). Catalysed by glyceraldehyde 3-phosphate dehydrogenase (phosphorylating): Kfla_3261.
Step 6: D-Glyceraldehyde 3-phosphate <=> Glycerone phosphate (R01015, EC 5.3.1.1). Catalysed by triosephosphate isomerase (TIM): Kfla_3263.
Step 7: Glycerone phosphate + D-Glyceraldehyde 3-phosphate <=> D-Fructose 1,6-bisphosphate. D-Fructose 1,6-bisphosphate <=> Glycerone phosphate + D-Glyceraldehyde 3-phosphate (R01068, EC 4.1.2.13). Catalysed by fructose-bisphosphate aldolase, class II: Kfla_5876, Kfla_6718.
Step 8: D-Fructose 1,6-bisphosphate => D-Fructose 6-phosphate. D-Fructose 1,6-bisphosphate + H2O <=> D-Fructose 6-phosphate + Orthophosphate (R00762, EC 3.1.3.11). Catalysed by fructose-1,6-bisphosphatase II: Kfla_5587.

## Pyruvate oxidation, pyruvate => acetyl-CoA (module M00307, complete in this genome)
Step 1: Pyruvate + Thiamin diphosphate => 2-(alpha-Hydroxyethyl)thiamine diphosphate. Pyruvate + Thiamin diphosphate <=> 2-(alpha-Hydroxyethyl)thiamine diphosphate + CO2 (R00014, EC 1.2.4.1). Catalysed by pyruvate dehydrogenase E1 component: Kfla_2577.
Step 2: 2-(alpha-Hydroxyethyl)thiamine diphosphate + Enzyme N6-(lipoyl)lysine <=> [Dihydrolipoyllysine-residue acetyltransferase] S-acetyldihydrolipoyllysine + Thiamin diphosphate (R03270, EC 1.2.4.1). Catalysed by pyruvate dehydrogenase E1 component: Kfla_2577.
Step 3: [Dihydrolipoyllysine-residue acetyltransferase] S-acetyldihydrolipoyllysine <=> Acetyl-CoA + Enzyme N6-(dihydrolipoyl)lysine. Acetyl-CoA + Enzyme N6-(dihydrolipoyl)lysine <=> CoA + [Dihydrolipoyllysine-residue acetyltransferase] S-acetyldihydrolipoyllysine (R02569, EC 2.3.1.12). Catalysed by pyruvate dehydrogenase E2 component (dihydrolipoyllysine-residue acetyltransferase): Kfla_2689.
- Alternative to steps 1-3: Pyruvate => Acetyl-CoA. Pyruvate + CoA + NAD+ <=> Acetyl-CoA + CO2 + NADH + H+ (R00209, EC 1.2.1.104). Catalysed by pyruvate dehydrogenase E1 component: Kfla_2577; dihydrolipoyl dehydrogenase: Kfla_2690, Kfla_3571; pyruvate dehydrogenase E2 component (dihydrolipoyllysine-residue acetyltransferase): Kfla_2689. Alternatively: 2 Reduced ferredoxin + Acetyl-CoA + CO2 + 2 H+ <=> 2 Oxidized ferredoxin + Pyruvate + CoA (R01196, EC 1.2.7.11). Catalysed by 2-oxoglutarate/2-oxoacid ferredoxin oxidoreductase subunit alpha: Kfla_6261; 2-oxoglutarate/2-oxoacid ferredoxin oxidoreductase subunit beta: Kfla_6262.
Step 4: Enzyme N6-(dihydrolipoyl)lysine <=> Enzyme N6-(lipoyl)lysine. Enzyme N6-(dihydrolipoyl)lysine + NAD+ <=> Enzyme N6-(lipoyl)lysine + NADH + H+ (R07618, EC 1.8.1.4). Catalysed by dihydrolipoyl dehydrogenase: Kfla_2690, Kfla_3571.

## Glycolysis (Embden-Meyerhof pathway), glucose => pyruvate (module M00001, partly present)
Step 1: alpha-D-Glucose => alpha-D-Glucose 6-phosphate. ATP + alpha-D-Glucose <=> ADP + alpha-D-Glucose 6-phosphate (R01786, EC 2.7.1.2). Catalysed by glucokinase: Kfla_0661, Kfla_2585, Kfla_2820, Kfla_2821, Kfla_5879.
Step 2: alpha-D-Glucose 6-phosphate <=> D-Fructose 6-phosphate (R13199, EC 5.3.1.9). Catalysed by glucose-6-phosphate isomerase: Kfla_3270.
Step 3: D-Fructose 6-phosphate => D-Fructose 1,6-bisphosphate. Reaction R00756 or R05805. No gene is listed for this step.
Step 4: D-Fructose 1,6-bisphosphate <=> Glycerone phosphate + D-Glyceraldehyde 3-phosphate. Reaction R01068 (Kfla_5876, Kfla_6718), as in step 7 of module M00003.
Step 5: Glycerone phosphate <=> D-Glyceraldehyde 3-phosphate. Reaction R01015 (Kfla_3263), as in step 6 of module M00003.
Step 6: D-Glyceraldehyde 3-phosphate <=> 3-Phospho-D-glyceroyl phosphate. Reaction R01061 (Kfla_3261), as in step 5 of module M00003.
Step 7: 3-Phospho-D-glyceroyl phosphate <=> 3-Phospho-D-glycerate. Reaction R01512 (Kfla_3262), as in step 4 of module M00003.
Step 8: 3-Phospho-D-glycerate <=> 2-Phospho-D-glycerate. Reaction R01518 (Kfla_1009), as in step 3 of module M00003.
Step 9: 2-Phospho-D-glycerate <=> Phosphoenolpyruvate. Reaction R00658 (Kfla_4007, Kfla_5696), as in step 2 of module M00003.
Step 10: Phosphoenolpyruvate => Pyruvate. ATP + Pyruvate <=> ADP + Phosphoenolpyruvate (R00200, EC 2.7.1.40). Catalysed by pyruvate kinase: Kfla_3077.

## Further reactions
- alpha-D-Glucose <=> beta-D-Glucose (R01602, EC 5.1.3.3). Catalysed by aldose 1-epimerase: Kfla_5473, Kfla_6341.
- beta-D-Glucose => beta-D-Glucose 6-phosphate. ATP + beta-D-Glucose <=> ADP + beta-D-Glucose 6-phosphate (R01600, EC 2.7.1.2). Catalysed by glucokinase: Kfla_0661, Kfla_2585, Kfla_2820, Kfla_2821, Kfla_5879.
- alpha-D-Glucose 6-phosphate <=> beta-D-Glucose 6-phosphate (R02739, EC 5.3.1.9). Catalysed by glucose-6-phosphate isomerase: Kfla_3270.
- alpha-D-Glucose 6-phosphate <=> beta-D-Fructose 6-phosphate (R02740, EC 5.3.1.9). Catalysed by glucose-6-phosphate isomerase: Kfla_3270.
- D-Fructose 6-phosphate <=> D-Fructose 1,6-bisphosphate. Diphosphate + D-Fructose 6-phosphate <=> Orthophosphate + D-Fructose 1,6-bisphosphate (R00764, EC 2.7.1.90). Catalysed by diphosphate-dependent phosphofructokinase: Kfla_6879.
- Pyruvate <=> Phosphoenolpyruvate. ATP + Pyruvate + H2O <=> AMP + Phosphoenolpyruvate + Orthophosphate (R00199, EC 2.7.9.2). Catalysed by pyruvate, water dikinase: Kfla_2944.
- Pyruvate <=> Phosphoenolpyruvate. ATP + Pyruvate + Orthophosphate <=> AMP + Phosphoenolpyruvate + Diphosphate (R00206, EC 2.7.9.1). Catalysed by pyruvate, orthophosphate dikinase: Kfla_2494.
- Acetate => Acetyl-CoA. ATP + Acetate + CoA <=> AMP + Diphosphate + Acetyl-CoA (R00235, EC 6.2.1.1). Catalysed by acetyl-CoA synthetase: Kfla_0472, Kfla_3463.
- Acetaldehyde <=> Acetate. Acetaldehyde + NAD+ + H2O <=> Acetate + NADH + H+ (R00710, EC 1.2.1.3). Catalysed by aldehyde dehydrogenase (NAD+): Kfla_1385.
- Acetaldehyde <=> Acetate. Acetaldehyde + NADP+ + H2O <=> Acetate + NADPH + H+ (R00711, EC 1.2.1.-). Catalysed by aldehyde dehydrogenase: Kfla_6807.
- Ethanol <=> Acetaldehyde. Ethanol + NADP+ <=> Acetaldehyde + NADPH + H+ (R00746, EC 1.1.1.2). Catalysed by alcohol/geraniol dehydrogenase (NADP+): Kfla_3954.
- D-Glucose 1-phosphate <=> alpha-D-Glucose 6-phosphate (R00959, EC 5.4.2.2). Catalysed by phosphoglucomutase: Kfla_4582.
- Salicin 6-phosphate => beta-D-Glucose 6-phosphate. Salicin 6-phosphate + H2O <=> Salicyl alcohol + beta-D-Glucose 6-phosphate (R05134, EC 3.2.1.86). Catalysed by 6-phospho-beta-glucosidase: Kfla_1196, Kfla_4763.
- Arbutin 6-phosphate => beta-D-Glucose 6-phosphate. Arbutin 6-phosphate + H2O <=> Hydroquinone + beta-D-Glucose 6-phosphate (R05133, EC 3.2.1.86). Catalysed by 6-phospho-beta-glucosidase: Kfla_1196, Kfla_4763.

## Modules complete in this genome
- Glycolysis, core module involving three-carbon compounds (M00002)
- Gluconeogenesis, oxaloacetate => fructose-6P (M00003)
- Pyruvate oxidation, pyruvate => acetyl-CoA (M00307)
